AGORA2 Aliivibrio fischeri MJ11: Bile acid metabolism
Organism: Aliivibrio fischeri MJ11
3 reactions.

reaction | equation | compartment | EC | gene rule | PMID
GCDCHOLBHSepp: Glycochenodeoxycholate hydrolysis by bile salt hydrolase (EC 3.5.1.24), periplasmatic | glycochenodeoxycholate + Water → chenodeoxycholate + Glycine + proton | periplasm | - | - | -
TCDCHOLBHSepp: Taurochenodeoxycholate hydrolysis by bile salt hydrolase (EC 3.5.1.24, EC 3.5.1.74), periplasmatic | Water + taurochenodeoxycholate → chenodeoxycholate + proton + Taurine | periplasm | - | - | -
TCHOLBHSepp: Taurocholate hydrolysis by bile salt hydrolase (EC 3.5.1.24), periplasmatic | Water + taurocholate → Cholate + proton + Taurine | periplasm | - | - | -